Organism: Dolichospermum flos-aquae CCAP 1403 13F, genome GCF_012516395.1 (Cyanobacteriota); 7 of 10 orthologous groups of one pathway present.

- AcoB, Pyruvate/2-oxoglutarate/acetoin dehydrogenase complex, dehydrogenase (E1) component, beta subunit (COG0022; EC 1.2.4.1): HGD76_RS18790 (WP_168633509.1, 327 aa)
- AceF, Pyruvate/2-oxoglutarate dehydrogenase complex, dihydrolipoamide acyltransferase (E2) component (COG0508; EC 2.3.1.12): HGD76_RS21615 (WP_168696994.1, 437 aa)
- PorA, Pyruvate:ferredoxin oxidoreductase or related 2-oxoacid:ferredoxin oxidoreductase, alpha subunit (COG0674; EC 1.2.7.1): HGD76_RS13390 (WP_168696083.1, 1208 aa), HGD76_RS17930 (WP_168696573.1, 1195 aa)
- PorB, Pyruvate:ferredoxin oxidoreductase or related 2-oxoacid:ferredoxin oxidoreductase, beta subunit (COG1013; EC 1.2.7.1): HGD76_RS13390 (WP_168696083.1, 1208 aa), HGD76_RS17930 (WP_168696573.1, 1195 aa)
- PorG, Pyruvate:ferredoxin oxidoreductase or related 2-oxoacid:ferredoxin oxidoreductase, gamma subunit (COG1014; EC 1.2.7.1): HGD76_RS13390 (WP_168696083.1, 1208 aa), HGD76_RS17930 (WP_168696573.1, 1195 aa)
- AcoA, TPP-dependent pyruvate or acetoin dehydrogenase subunit alpha (COG1071; EC 1.2.4.1): HGD76_RS16790 (WP_168696462.1, 345 aa)
- PorD, Pyruvate:ferredoxin oxidoreductase or related 2-oxoacid:ferredoxin oxidoreductase, delta subunit (COG1144; EC 1.2.7.1): HGD76_RS13390 (WP_168696083.1, 1208 aa), HGD76_RS17930 (WP_168696573.1, 1195 aa)
Not found in this genome: PflD (COG1882), AceE (COG2609), PDC1 (COG3961)

Pathway or system: Pyruvate oxidation.
